Gut microbiome atlas model msp_1478: Terpenoid backbone biosynthesis
Organism: unclassified Lachnospiraceae (metagenomic species pangenome msp_1478)
12 reactions.
The model file names no subsystems; reactions are grouped by the subsystem or pathway that their identifiers have in BiGG, VMH, KEGG or MetaCyc, so a group may be only a fragment of its pathway.

reaction | equation | compartment | EC | gene rule | PMID
rxn01500: (R)-Mevalonate:NAD+ oxidoreductase (CoA-acetylating) | 2 NAD + CoA + Mevalonic acid <-> 2 NADH + 2 H+ + HMG-CoA | cytosol | 1.1.1.88 | - | -
rxn02322: ATP:(R)-5-phosphomevalonate phosphotransferase | ATP + 5-phosphomevalonate <-> ADP + 5-diphosphomevalonate | cytosol | 2.7.4.2 | - | -
rxn00829: ATP:(R)-5-diphosphomevalonate carboxy-lyase (dehydrating) | ATP + 5-diphosphomevalonate -> ADP + Phosphate + CO2 + Isopentenyldiphosphate | cytosol | 4.1.1.33 | - | -
rxn00830: Isopentenyl-diphosphate delta3-delta2-isomerase | Isopentenyldiphosphate <-> DMAPP | cytosol | 5.3.3.2 | - | -
rxn01213: Dimethylallyl-diphosphate:isopentenyl-diphosphate | Isopentenyldiphosphate + DMAPP -> PPi + Geranyldiphosphate | cytosol | 2.5.1.1, 2.5.1.10, 2.5.1.29 | - | -
rxn01466: Geranyl-diphosphate:isopentenyl-diphosphate geranyltrans-transferase | Isopentenyldiphosphate + Geranyldiphosphate -> PPi + Farnesyldiphosphate | cytosol | 2.5.1.1, 2.5.1.10, 2.5.1.29 | - | -
rxn13477: Hexaprenyl-pyrophosphate-synthase | 3 Isopentenyldiphosphate + Farnesyldiphosphate -> 3 PPi + all-trans-Hexaprenyl diphosphate | cytosol | 2.5.1.83 | - | -
rxn04308: di-trans,poly-cis-Decaprenyl-diphosphate:isopentenyl-diphosphate | 7 Isopentenyldiphosphate + trans,trans,cis-Geranylgeranyl diphosphate -> 7 PPi + Bactoprenyl diphosphate | cytosol | 2.5.1.31 | - | -
rxn03907: CTP: 2-C-Methyl-D-erythritol 4-phosphate cytidylyltransferase | CTP + 2-C-methyl-D-erythritol4-phosphate <-> PPi + 4--cytidine5-diphospho-2-C-methyl-D-erythritol | cytosol | 2.7.7.60 | - | -
rxn03908: ATP: 4-(Cytidine 5'-diphospho)-2-C-methyl-D-erythritol | ATP + 4--cytidine5-diphospho-2-C-methyl-D-erythritol <-> ADP + 2-phospho-4--cytidine5-diphospho-2-C-methyl-D-erythritol | cytosol | 2.7.1.148 | - | -
rxn03910: 2-Phospho-4-(cytidine 5'-diphospho)-2-C-methyl-D-erythritol | CMP + 2-C-methyl-D-erythritol2-4-cyclodiphosphate -> 2-phospho-4--cytidine5-diphospho-2-C-methyl-D-erythritol | cytosol | 4.6.1.12 | - | -
rxn14070: (E)-4-hydroxy-3-methylbut-2-en-1-yl-diphosphate:oxidized ferredoxinoxidoreductase (hydrating) | 2-C-methyl-D-erythritol2-4-cyclodiphosphate + 2 Reducedferredoxin <-> H2O + 1-Hydroxy-2-methyl-2-butenyl 4-diphosphate + 2 Oxidizedferredoxin | cytosol | 1.17.7.1 | - | -